# Gdf11
Organism: Rattus norvegicus
Protein name: Growth/differentiation factor 11

Receptors in cell-cell communication lists:
1. Acvr1b (Activin receptor type-1B): listed by ConnectomeDB2025; inferred from the human pair; PMID 12414726
2. Acvr1c (Activin receptor type-1C): listed by ConnectomeDB2025; inferred from the human pair; PMID 16845371
3. Acvr2a (Activin receptor type-2A): listed by ConnectomeDB2025; inferred from the human pair; PMID 12414726, 35643319
4. Acvr2b (Activin receptor type-2B): listed by ConnectomeDB2025; inferred from the human pair; PMID 12414726
5. Tgfbr1 (TGF-beta receptor type-1): listed by ConnectomeDB2025; inferred from the human pair; PMID 16845371